Organism: Citrus sinensis
Source: PlantRegMap
Method: promoter scan with the factor's binding motif, no further support

Genes with the motif in their promoter (188):
orange1.1g000053m.g, orange1.1g000884m.g, orange1.1g000902m.g, orange1.1g000916m.g, orange1.1g001263m.g, orange1.1g001264m.g, orange1.1g001339m.g, orange1.1g001434m.g, orange1.1g001573m.g, orange1.1g002636m.g, orange1.1g002999m.g, orange1.1g003095m.g, orange1.1g003544m.g, orange1.1g003896m.g, orange1.1g003977m.g, orange1.1g004415m.g, orange1.1g004940m.g, orange1.1g005427m.g, orange1.1g005436m.g, orange1.1g005936m.g, orange1.1g005938m.g, orange1.1g005956m.g, orange1.1g005987m.g, orange1.1g006081m.g, orange1.1g006282m.g,
orange1.1g007368m.g, orange1.1g007797m.g, orange1.1g007893m.g, orange1.1g008614m.g, orange1.1g008649m.g, orange1.1g009437m.g, orange1.1g009731m.g, orange1.1g009861m.g, orange1.1g010264m.g, orange1.1g011481m.g, orange1.1g011966m.g, orange1.1g011970m.g, orange1.1g012208m.g, orange1.1g012487m.g, orange1.1g013358m.g, orange1.1g013565m.g, orange1.1g013720m.g, orange1.1g014004m.g, orange1.1g015351m.g, orange1.1g016157m.g, orange1.1g016360m.g, orange1.1g016676m.g, orange1.1g016811m.g, orange1.1g016857m.g, orange1.1g016896m.g,
orange1.1g016934m.g, orange1.1g017355m.g, orange1.1g017393m.g, orange1.1g017479m.g, orange1.1g017684m.g, orange1.1g018028m.g, orange1.1g018224m.g, orange1.1g018246m.g, orange1.1g018716m.g, orange1.1g019667m.g, orange1.1g019699m.g, orange1.1g019926m.g, orange1.1g020653m.g, orange1.1g020713m.g, orange1.1g020796m.g, orange1.1g021156m.g, orange1.1g021486m.g, orange1.1g021771m.g, orange1.1g021792m.g, orange1.1g021944m.g, orange1.1g022328m.g, orange1.1g022563m.g, orange1.1g023295m.g, orange1.1g023949m.g, orange1.1g024038m.g,
orange1.1g024338m.g, orange1.1g024645m.g, orange1.1g025003m.g, orange1.1g025171m.g, orange1.1g025458m.g, orange1.1g025525m.g, orange1.1g025792m.g, orange1.1g026203m.g, orange1.1g026423m.g, orange1.1g026986m.g, orange1.1g027039m.g, orange1.1g027190m.g, orange1.1g027691m.g, orange1.1g028363m.g, orange1.1g028589m.g, orange1.1g029191m.g, orange1.1g029470m.g, orange1.1g029473m.g, orange1.1g029662m.g, orange1.1g029708m.g, orange1.1g029860m.g, orange1.1g030420m.g, orange1.1g030475m.g, orange1.1g030486m.g, orange1.1g030629m.g,
orange1.1g030971m.g, orange1.1g031112m.g, orange1.1g033460m.g, orange1.1g033617m.g, orange1.1g033670m.g, orange1.1g033730m.g, orange1.1g033841m.g, orange1.1g034087m.g, orange1.1g034582m.g, orange1.1g034603m.g, orange1.1g034787m.g, orange1.1g034846m.g, orange1.1g034887m.g, orange1.1g034971m.g, orange1.1g035028m.g, orange1.1g035034m.g, orange1.1g035133m.g, orange1.1g035269m.g, orange1.1g035415m.g, orange1.1g035470m.g, orange1.1g035535m.g, orange1.1g035716m.g, orange1.1g035861m.g, orange1.1g035983m.g, orange1.1g036178m.g,
orange1.1g036194m.g, orange1.1g036489m.g, orange1.1g036663m.g, orange1.1g036712m.g, orange1.1g036719m.g, orange1.1g036956m.g, orange1.1g037302m.g, orange1.1g037312m.g, orange1.1g037721m.g, orange1.1g037937m.g, orange1.1g038054m.g, orange1.1g038159m.g, orange1.1g038508m.g, orange1.1g038677m.g, orange1.1g038822m.g, orange1.1g038854m.g, orange1.1g039213m.g, orange1.1g039491m.g, orange1.1g039532m.g, orange1.1g040393m.g, orange1.1g040410m.g, orange1.1g040630m.g, orange1.1g040791m.g, orange1.1g041172m.g, orange1.1g041601m.g,
orange1.1g041766m.g, orange1.1g041970m.g, orange1.1g042041m.g, orange1.1g042111m.g, orange1.1g042138m.g, orange1.1g042293m.g, orange1.1g042532m.g, orange1.1g042639m.g, orange1.1g042698m.g, orange1.1g042871m.g, orange1.1g043258m.g, orange1.1g043731m.g, orange1.1g044011m.g, orange1.1g044386m.g, orange1.1g044450m.g, orange1.1g044511m.g, orange1.1g044522m.g, orange1.1g044584m.g, orange1.1g044661m.g, orange1.1g045400m.g, orange1.1g045795m.g, orange1.1g045838m.g, orange1.1g045912m.g, orange1.1g046207m.g, orange1.1g046214m.g,
orange1.1g046221m.g, orange1.1g046223m.g, orange1.1g046273m.g, orange1.1g046486m.g, orange1.1g046972m.g, orange1.1g047069m.g, orange1.1g047173m.g, orange1.1g047175m.g, orange1.1g047455m.g, orange1.1g048145m.g, orange1.1g048224m.g, orange1.1g048621m.g, orange1.1g048773m.g

Regulon: orange1.1g001317m.g targets
